phenylpropanoid biosynthesis in Chlorella ohadii
Subsystem of Chlorella Ohadii GEM (fayazsoleymani/c_ohadii_GEM), a genome-scale metabolic model of Chlorella ohadii. It holds 6 reactions and 9 genes.
The model file names no subsystems; reactions are grouped by the subsystem or pathway that their identifiers have in BiGG, VMH, KEGG or MetaCyc, so a group may be only a fragment of its pathway.

1. caffeoyl-CoA O-methyltransferase;caffeoyl-CoA-O-methyltransferase;caffeoyl-CoA 3-O-methyltransferase;caffeoyl-CoA 3-O methyltransferase (CAFFEOYL-COA-O-METHYLTRANSFERASE-RXN), EC 2.1.1.104
   (E)-caffeoyl-CoA [cytoplasm] + S-adenosyl-L-methionine [cytoplasm] + 0.00120615 prot_KAI7837673.1 [0] -> S-adenosyl-L-homocysteine [cytoplasm] + feruloyl-CoA [cytoplasm] + H+ [cytoplasm]
   Genes: KAI7843197.1

2. feruloyl coenzyme A reductase;cinnamoyl-CoA reductase (arm_RXN-1106), EC 1.2.1.44
   feruloyl-CoA [cytoplasm] + NADPH [cytoplasm] + H+ [cytoplasm] -> pmet_RXN-1106 [0]
   Genes: KAI7838215.1 or KAI7843560.1

3. sinapyl alcohol dehydrogenase (RXN-1125), EC 1.1.1.195
   NADPH [cytoplasm] + sinapaldehyde [cytoplasm] + H+ [cytoplasm] + 6.98376e-06 prot_KAI7839287.1 [0] -> NADP+ [cytoplasm] + sinapyl alcohol [cytoplasm]
   Genes: KAI7844740.1

4. 4-coumarate coenzyme A ligase;4-coumarate:CoA ligase;4-coumarate-CoA ligase;4-coumaroyl-CoA synthetase;4-coumarate--CoA ligase (4-COUMARATE--COA-LIGASE-RXN), EC 6.2.1.12
   CoA + 4-coumarate + ATP -> AMP + (E)-4-coumaroyl-CoA + diphosphate  (cytoplasm)
   Genes: KAI7846029.1 or KAI7840018.1 or KAI7843602.1 or KAI7843215.1

5. coumaryl alcohol dehydrogenase (arm_RXN-1102), EC 1.1.1.195
   4-coumaraldehyde [cytoplasm] + NADPH [cytoplasm] + H+ [cytoplasm] -> pmet_RXN-1102 [0]
   Genes: KAI7835473.1 or KAI7844740.1

6. coumaroyl coenzyme A reductase_endoplasmicReticulum (arm_RXN-1101), EC 1.2.1.44
   H+ [endoplasmicReticulum] + NADPH [endoplasmicReticulum] + (E)-4-coumaroyl-CoA [endoplasmicReticulum] -> pmet_RXN-1101 [0]
   Genes: KAI7838215.1 or KAI7843560.1